Organism: Sphaerimonospora thailandensis. Proteins placed by automatic annotation (unreviewed entries).

Sub-pathway: UDP from UMP (UMPK route)
Step 1 of 1: UMP kinase (EC 2.7.4.22). Genes: pyrH (Mth01_49570, A0A8J3RDD3)
  UMP + ATP = UDP + ADP [RHEA:24400]

Sub-pathway: CTP from UDP
Step 2 of 2: CTP synthase (glutamine hydrolyzing) (EC 6.3.4.2). Genes: Mth01_44750 (A0A8J3RE80)
  UTP + L-glutamine + ATP + H2O = CTP + L-glutamate + ADP + phosphate + 2 H(+) [RHEA:26426]
Step 2 of 2: CTP synthase (glutamine hydrolyzing) (EC 6.3.4.2). Genes: pyrG (Mth01_05690, A0A8J3R5Q3)
  UTP + L-glutamine + ATP + H2O = CTP + L-glutamate + ADP + phosphate + 2 H(+) [RHEA:26426]
  UTP + NH4(+) + ATP = CTP + ADP + phosphate + 2 H(+) [RHEA:16597]
  L-glutamine + H2O = L-glutamate + NH4(+) [RHEA:15889]

Pathway: CTP biosynthesis via de novo pathway (pyrimidine metabolism) in Sphaerimonospora thailandensis.
